A KEGG organism pathway
Organism: Tolypothrix sp. PCC 7910 (Prokaryotes > Bacteria > Cyanobacteriota > Tolypothrix)
Genes are placed on KEGG's reference pathway by orthology. The organism may not use every step.

[Genes]
HCG51_10740: long-chain fatty acid--CoA ligase [K01897; EC 6.2.1.3]
HCG51_20995: long-chain fatty acid--CoA ligase [K01897; EC 6.2.1.3]
HCG51_27560: alanine--glyoxylate aminotransferase family protein [K00830; EC 2.6.1.44, 2.6.1.45, 2.6.1.51]
HCG51_20135: NADP-dependent isocitrate dehydrogenase [K00031; EC 1.1.1.42]
HCG51_00540: superoxide dismutase [K04564; EC 1.15.1.1]
HCG51_20140: superoxide dismutase [K04564; EC 1.15.1.1]

This pathway is Peroxisome - Tolypothrix sp. PCC 7910.
KEGG pathway toq04146
Class: Cellular Processes > Transport and catabolism
